# FXYD4
Organism: Homo sapiens
Evidence: text mining, prediction, high-throughput screens or automatic expansion of pathway diagrams; not curated as such by hand
Identifier: P59646
Protein name: FXYD domain-containing ion transport regulator 4

Text-mined or predicted regulation:
Transcription factors without a cited paper, each regulates transcription of FXYD4: CTCF, EGR1, FOS, FOXA1, GATA3, TFAP2C [PAZAR, DoRothEA confidence D]; PRDM14 [ReMap, DoRothEA confidence D]